Organism: Manihot esculenta
Source: PlantRegMap
Method: promoter scan with the factor's binding motif, no further support

Genes with the motif in their promoter (1579):
Manes.01G005100, Manes.01G008500, Manes.01G012800, Manes.01G013300, Manes.01G015400, Manes.01G016600, Manes.01G018600, Manes.01G020000, Manes.01G020100, Manes.01G025400, Manes.01G028100, Manes.01G029700, Manes.01G029800, Manes.01G030000, Manes.01G031300, Manes.01G031600, Manes.01G033400, Manes.01G033800, Manes.01G037300, Manes.01G037600, Manes.01G040200, Manes.01G040600, Manes.01G046700, Manes.01G048600, Manes.01G051400,
Manes.01G051500, Manes.01G052700, Manes.01G053500, Manes.01G055300, Manes.01G058600, Manes.01G066100, Manes.01G066800, Manes.01G070500, Manes.01G073400, Manes.01G075900, Manes.01G079900, Manes.01G080200, Manes.01G082700, Manes.01G083100, Manes.01G084300, Manes.01G084700, Manes.01G085900, Manes.01G087000, Manes.01G088100, Manes.01G088300, Manes.01G089600, Manes.01G089700, Manes.01G091700, Manes.01G092000, Manes.01G093100,
Manes.01G094500, Manes.01G095300, Manes.01G099900, Manes.01G100600, Manes.01G102500, Manes.01G108000, Manes.01G109100, Manes.01G110400, Manes.01G113200, Manes.01G114600, Manes.01G114700, Manes.01G116000, Manes.01G116100, Manes.01G116800, Manes.01G127200, Manes.01G129000, Manes.01G130500, Manes.01G132100, Manes.01G133000, Manes.01G133200, Manes.01G135300, Manes.01G136900, Manes.01G141500, Manes.01G142000, Manes.01G144800,
Manes.01G145800, Manes.01G146000, Manes.01G150300, Manes.01G150900, Manes.01G152100, Manes.01G153000, Manes.01G153600, Manes.01G154900, Manes.01G156600, Manes.01G157300, Manes.01G158500, Manes.01G160200, Manes.01G161500, Manes.01G162100, Manes.01G163100, Manes.01G163300, Manes.01G164000, Manes.01G164100, Manes.01G167200, Manes.01G168700, Manes.01G169300, Manes.01G170800, Manes.01G172600, Manes.01G173100, Manes.01G177500,
Manes.01G178100, Manes.01G178200, Manes.01G180000, Manes.01G181500, Manes.01G181600, Manes.01G182800, Manes.01G183900, Manes.01G184500, Manes.01G185000, Manes.01G185800, Manes.01G187700, Manes.01G189000, Manes.01G192100, Manes.01G192400, Manes.01G192500, Manes.01G193100, Manes.01G193400, Manes.01G194300, Manes.01G196900, Manes.01G199000, Manes.01G201100, Manes.01G203000, Manes.01G207600, Manes.01G208600, Manes.01G209100,
Manes.01G210400, Manes.01G210700, Manes.01G210800, Manes.01G214000, Manes.01G214300, Manes.01G217500, Manes.01G217800, Manes.01G219800, Manes.01G219900, Manes.01G220400, Manes.01G227300, Manes.01G229300, Manes.01G230100, Manes.01G231200, Manes.01G232100, Manes.01G233300, Manes.01G233600, Manes.01G234200, Manes.01G237500, Manes.01G237700, Manes.01G238000, Manes.01G239000, Manes.01G240200, Manes.01G241400, Manes.01G243600,
Manes.01G244300, Manes.01G244400, Manes.01G246500, Manes.01G248400, Manes.01G249000, Manes.01G255200, Manes.01G257300, Manes.01G259600, Manes.01G268100, Manes.01G272300, Manes.02G000900, Manes.02G001000, Manes.02G001900, Manes.02G004000, Manes.02G004200, Manes.02G005700, Manes.02G007300, Manes.02G007400, Manes.02G008100, Manes.02G010000, Manes.02G011000, Manes.02G014300, Manes.02G016500, Manes.02G022600, Manes.02G022900,
Manes.02G023500, Manes.02G028100, Manes.02G035900, Manes.02G036400, Manes.02G036500, Manes.02G041200, Manes.02G041700, Manes.02G049600, Manes.02G056300, Manes.02G059700, Manes.02G060200, Manes.02G065800, Manes.02G067100, Manes.02G067300, Manes.02G069000, Manes.02G070100, Manes.02G071400, Manes.02G071700, Manes.02G072800, Manes.02G074600, Manes.02G075700, Manes.02G075900, Manes.02G076000, Manes.02G076600, Manes.02G079800,
Manes.02G083900, Manes.02G086000, Manes.02G088700, Manes.02G090400, Manes.02G092300, Manes.02G092800, Manes.02G093100, Manes.02G094600, Manes.02G095200, Manes.02G097500, Manes.02G101200, Manes.02G104100, Manes.02G114500, Manes.02G115000, Manes.02G117600, Manes.02G117700, Manes.02G120300, Manes.02G120400, Manes.02G121100, Manes.02G121500, Manes.02G122400, Manes.02G125300, Manes.02G126000, Manes.02G127300, Manes.02G130300,
Manes.02G131600, Manes.02G131700, Manes.02G132100, Manes.02G134700, Manes.02G141500, Manes.02G142200, Manes.02G144000, Manes.02G147800, Manes.02G148700, Manes.02G152300, Manes.02G153400, Manes.02G163800, Manes.02G164500, Manes.02G166000, Manes.02G168000, Manes.02G169500, Manes.02G171300, Manes.02G171500, Manes.02G171900, Manes.02G173600, Manes.02G178600, Manes.02G181000, Manes.02G184100, Manes.02G185400, Manes.02G193600,
Manes.02G194700, Manes.02G199800, Manes.02G200400, Manes.02G201300, Manes.02G208500, Manes.02G209000, Manes.02G212400, Manes.02G213000, Manes.02G214000, Manes.02G216100, Manes.02G216200, Manes.02G216700, Manes.02G219800, Manes.02G226700, Manes.03G001100, Manes.03G002000, Manes.03G003200, Manes.03G004000, Manes.03G010800, Manes.03G011700, Manes.03G015700, Manes.03G016900, Manes.03G018100, Manes.03G018800, Manes.03G019600,
Manes.03G020000, Manes.03G020800, Manes.03G025100, Manes.03G026700, Manes.03G028700, Manes.03G032000, Manes.03G035400, Manes.03G035900, Manes.03G036000, Manes.03G037800, Manes.03G039700, Manes.03G040600, Manes.03G042500, Manes.03G046200, Manes.03G047900, Manes.03G048200, Manes.03G050400, Manes.03G053600, Manes.03G055000, Manes.03G059600, Manes.03G061800, Manes.03G062600, Manes.03G063100, Manes.03G065300, Manes.03G069500,
Manes.03G073100, Manes.03G074000, Manes.03G075500, Manes.03G077200, Manes.03G077700, Manes.03G082100, Manes.03G086300, Manes.03G087700, Manes.03G088300, Manes.03G089400, Manes.03G092700, Manes.03G095500, Manes.03G095700, Manes.03G096100, Manes.03G097400, Manes.03G101500, Manes.03G105000, Manes.03G105800, Manes.03G107700, Manes.03G107800, Manes.03G108300, Manes.03G109300, Manes.03G109800, Manes.03G113100, Manes.03G113500,
Manes.03G116100, Manes.03G117000, Manes.03G117400, Manes.03G117600, Manes.03G117800, Manes.03G121500, Manes.03G123500, Manes.03G127400, Manes.03G130300, Manes.03G130900, Manes.03G131400, Manes.03G131800, Manes.03G133800, Manes.03G136600, Manes.03G139100, Manes.03G139900, Manes.03G140200, Manes.03G140900, Manes.03G141500, Manes.03G142600, Manes.03G142900, Manes.03G143900, Manes.03G146700, Manes.03G147600, Manes.03G149300,
Manes.03G152900, Manes.03G155800, Manes.03G156600, Manes.03G156800, Manes.03G157700, Manes.03G158700, Manes.03G161800, Manes.03G163300, Manes.03G164500, Manes.03G167800, Manes.03G170300, Manes.03G171000, Manes.03G172800, Manes.03G173900, Manes.03G176400, Manes.03G177100, Manes.03G177300, Manes.03G177800, Manes.03G185400, Manes.03G189500, Manes.03G190700, Manes.03G191900, Manes.03G193200, Manes.03G200300, Manes.03G200800,
Manes.03G203400, Manes.03G205200, Manes.03G208600, Manes.03G211100, Manes.03G211200, Manes.04G001800, Manes.04G004700, Manes.04G004900, Manes.04G006000, Manes.04G008700, Manes.04G009300, Manes.04G010100, Manes.04G012100, Manes.04G012600, Manes.04G017800, Manes.04G019000, Manes.04G019300, Manes.04G021800, Manes.04G023500, Manes.04G023600, Manes.04G025000, Manes.04G025100, Manes.04G026800, Manes.04G027800, Manes.04G028000,
Manes.04G028900, Manes.04G030700, Manes.04G032700, Manes.04G034200, Manes.04G035000, Manes.04G035300, Manes.04G035400, Manes.04G041100, Manes.04G041700, Manes.04G041800, Manes.04G045800, Manes.04G049800, Manes.04G053400, Manes.04G056700, Manes.04G059200, Manes.04G060300, Manes.04G062900, Manes.04G065000, Manes.04G067000, Manes.04G068100, Manes.04G074800, Manes.04G075200, Manes.04G076000, Manes.04G076900, Manes.04G084900,
Manes.04G087400, Manes.04G089000, Manes.04G090300, Manes.04G094400, Manes.04G095800, Manes.04G098800, Manes.04G103200, Manes.04G103800, Manes.04G105300, Manes.04G113400, Manes.04G116700, Manes.04G116800, Manes.04G123400, Manes.04G123500, Manes.04G126700, Manes.04G127100, Manes.04G128900, Manes.04G129000, Manes.04G130300, Manes.04G132200, Manes.04G137000, Manes.04G140600, Manes.04G142600, Manes.04G143000, Manes.04G144100,
Manes.04G144200, Manes.04G146600, Manes.04G148400, Manes.04G148500, Manes.04G149800, Manes.04G150000, Manes.04G152800, Manes.04G153600, Manes.04G153900, Manes.04G155100, Manes.04G156200, Manes.04G157500, Manes.04G157600, Manes.04G159300, Manes.04G163600, Manes.04G164000, Manes.04G166000, Manes.05G003000, Manes.05G003100, Manes.05G003300, Manes.05G005100, Manes.05G005700, Manes.05G010400, Manes.05G011300, Manes.05G014300,
Manes.05G016400, Manes.05G017000, Manes.05G025500, Manes.05G034000, Manes.05G034900, Manes.05G036600, Manes.05G038500, Manes.05G038700, Manes.05G041000, Manes.05G042100, Manes.05G053900, Manes.05G054900, Manes.05G055500, Manes.05G057000, Manes.05G057500, Manes.05G058300, Manes.05G058900, Manes.05G059400, Manes.05G059600, Manes.05G060700, Manes.05G063900, Manes.05G064800, Manes.05G064900, Manes.05G065800, Manes.05G067500,
Manes.05G067800, Manes.05G068400, Manes.05G069700, Manes.05G070900, Manes.05G082200, Manes.05G082400, Manes.05G083800, Manes.05G084900, Manes.05G087700, Manes.05G089200, Manes.05G090300, Manes.05G094300, Manes.05G095300, Manes.05G095700, Manes.05G097400, Manes.05G099700, Manes.05G101200, Manes.05G104900, Manes.05G108300, Manes.05G109900, Manes.05G110900, Manes.05G113400, Manes.05G116400, Manes.05G116500, Manes.05G117600,
Manes.05G118200, Manes.05G124300, Manes.05G125300, Manes.05G127900, Manes.05G130000, Manes.05G136200, Manes.05G136600, Manes.05G137900, Manes.05G140400, Manes.05G142800, Manes.05G142900, Manes.05G144600, Manes.05G148100, Manes.05G149600, Manes.05G150800, Manes.05G158900, Manes.05G159400, Manes.05G161400, Manes.05G165400, Manes.05G166200, Manes.05G167200, Manes.05G167700, Manes.05G169900, Manes.05G170000, Manes.05G170600,
Manes.05G176300, Manes.05G176600, Manes.05G177200, Manes.05G178500, Manes.05G180200, Manes.05G181000, Manes.05G183200, Manes.05G188000, Manes.05G188700, Manes.05G190400, Manes.05G197400, Manes.05G198400, Manes.05G201000, Manes.05G201200, Manes.05G202300, Manes.05G203700, Manes.05G204400, Manes.05G205500, Manes.05G206200, Manes.05G207200, Manes.06G000200, Manes.06G001500, Manes.06G011800, Manes.06G012700, Manes.06G014900,
Manes.06G016000, Manes.06G019000, Manes.06G021900, Manes.06G024400, Manes.06G025500, Manes.06G026600, Manes.06G027100, Manes.06G030800, Manes.06G033200, Manes.06G033600, Manes.06G039700, Manes.06G039800, Manes.06G041600, Manes.06G043800, Manes.06G047300, Manes.06G048700, Manes.06G050900, Manes.06G052400, Manes.06G053300, Manes.06G054200, Manes.06G059100, Manes.06G060400, Manes.06G060500, Manes.06G061500, Manes.06G061900,
Manes.06G062500, Manes.06G062700, Manes.06G064600, Manes.06G067900, Manes.06G070600, Manes.06G071100, Manes.06G071700, Manes.06G076800, Manes.06G079900, Manes.06G080500, Manes.06G084200, Manes.06G091500, Manes.06G091900, Manes.06G092400, Manes.06G094600, Manes.06G103800, Manes.06G110800, Manes.06G110900, Manes.06G116500, Manes.06G116700, Manes.06G119200, Manes.06G120500, Manes.06G122300, Manes.06G125700, Manes.06G127100,
Manes.06G129400, Manes.06G135600, Manes.06G137000, Manes.06G139300, Manes.06G139400, Manes.06G139900, Manes.06G143200, Manes.06G144400, Manes.06G148400, Manes.06G148600, Manes.06G150200, Manes.06G150500, Manes.06G151300, Manes.06G151500, Manes.06G155300, Manes.06G155900, Manes.06G157100, Manes.06G160900, Manes.06G163600, Manes.06G164100, Manes.06G164200, Manes.06G167900, Manes.06G168100, Manes.06G169200, Manes.06G171600,
Manes.06G172100, Manes.06G173900, Manes.06G174800, Manes.06G174900, Manes.06G175700, Manes.06G179000, Manes.06G179400, Manes.07G002600, Manes.07G006200, Manes.07G007100, Manes.07G010600, Manes.07G011800, Manes.07G015300, Manes.07G018600, Manes.07G020700, Manes.07G021400, Manes.07G025900, Manes.07G027700, Manes.07G028700, Manes.07G035700, Manes.07G041100, Manes.07G042000, Manes.07G043800, Manes.07G044100, Manes.07G046500,
Manes.07G046600, Manes.07G053800, Manes.07G054400, Manes.07G056700, Manes.07G065100, Manes.07G066200, Manes.07G072000, Manes.07G074500, Manes.07G074600, Manes.07G080000, Manes.07G084900, Manes.07G087800, Manes.07G090300, Manes.07G090900, Manes.07G093900, Manes.07G094800, Manes.07G095100, Manes.07G097200, Manes.07G099600, Manes.07G099800, Manes.07G111000, Manes.07G112900, Manes.07G119600, Manes.07G125700, Manes.07G130700,
Manes.07G132400, Manes.07G143500, Manes.07G144000, Manes.08G000400, Manes.08G000500, Manes.08G004300, Manes.08G004800, Manes.08G005100, Manes.08G006900, Manes.08G010000, Manes.08G012000, Manes.08G013300, Manes.08G015400, Manes.08G016500, Manes.08G016700, Manes.08G019600, Manes.08G020000, Manes.08G022500, Manes.08G022600, Manes.08G023400, Manes.08G025000, Manes.08G026500, Manes.08G026600, Manes.08G027500, Manes.08G029800,
Manes.08G032200, Manes.08G032500, Manes.08G033500, Manes.08G033600, Manes.08G034200, Manes.08G035600, Manes.08G036300, Manes.08G038100, Manes.08G040700, Manes.08G041000, Manes.08G042100, Manes.08G044100, Manes.08G050300, Manes.08G051800, Manes.08G052100, Manes.08G053100, Manes.08G053300, Manes.08G058900, Manes.08G059500, Manes.08G059700, Manes.08G065800, Manes.08G071800, Manes.08G071900, Manes.08G072000, Manes.08G072700,
Manes.08G076100, Manes.08G079100, Manes.08G079400, Manes.08G080400, Manes.08G082400, Manes.08G082600, Manes.08G082800, Manes.08G086000, Manes.08G086300, Manes.08G086400, Manes.08G089500, Manes.08G092700, Manes.08G098500, Manes.08G098600, Manes.08G101300, Manes.08G104700, Manes.08G108400, Manes.08G109300, Manes.08G109400, Manes.08G109700, Manes.08G120500, Manes.08G123700, Manes.08G124400, Manes.08G126900, Manes.08G128000,
Manes.08G129200, Manes.08G132200, Manes.08G136100, Manes.08G136600, Manes.08G137100, Manes.08G138600, Manes.08G140300, Manes.08G144300, Manes.08G145600, Manes.08G146300, Manes.08G148200, Manes.08G149000, Manes.08G149400, Manes.08G151000, Manes.08G151300, Manes.08G153700, Manes.08G153800, Manes.08G155800, Manes.08G156800, Manes.08G156900, Manes.08G158600, Manes.08G158700, Manes.08G159600, Manes.08G160600, Manes.08G160800,
Manes.08G165100, Manes.08G167100, Manes.08G170000, Manes.08G172000, Manes.09G004700, Manes.09G007800, Manes.09G008300, Manes.09G021500, Manes.09G021600, Manes.09G021900, Manes.09G025300, Manes.09G025400, Manes.09G027400, Manes.09G029200, Manes.09G029600, Manes.09G029800, Manes.09G031800, Manes.09G036100, Manes.09G037200, Manes.09G038600, Manes.09G039000, Manes.09G039800, Manes.09G040900, Manes.09G041700, Manes.09G046600,
Manes.09G047600, Manes.09G052600, Manes.09G054700, Manes.09G055100, Manes.09G058600, Manes.09G059000, Manes.09G059400, Manes.09G059700, Manes.09G061100, Manes.09G063700, Manes.09G064900, Manes.09G065200, Manes.09G066300, Manes.09G066900, Manes.09G072500, Manes.09G073500, Manes.09G076600, Manes.09G079300, Manes.09G081700, Manes.09G083500, Manes.09G084200, Manes.09G085800, Manes.09G090500, Manes.09G092400, Manes.09G096300,
Manes.09G099900, Manes.09G102900, Manes.09G105000, Manes.09G106400, Manes.09G111200, Manes.09G111600, Manes.09G115600, Manes.09G116100, Manes.09G117500, Manes.09G120600, Manes.09G125100, Manes.09G125900, Manes.09G128200, Manes.09G131400, Manes.09G133400, Manes.09G135200, Manes.09G135500, Manes.09G136900, Manes.09G137000, Manes.09G140500, Manes.09G148000, Manes.09G148400, Manes.09G148700, Manes.09G149600, Manes.09G154700,
Manes.09G155200, Manes.09G156700, Manes.09G173200, Manes.09G174700, Manes.09G176200, Manes.09G178600, Manes.09G179100, Manes.09G179200, Manes.09G179400, Manes.09G188400, Manes.09G188500, Manes.10G007500, Manes.10G011600, Manes.10G011700, Manes.10G014400, Manes.10G017000, Manes.10G020500, Manes.10G020600, Manes.10G025800, Manes.10G026600, Manes.10G028700, Manes.10G034100, Manes.10G035000, Manes.10G040100, Manes.10G042700,
Manes.10G045500, Manes.10G045600, Manes.10G047300, Manes.10G050500, Manes.10G055900, Manes.10G056300, Manes.10G058500, Manes.10G069500, Manes.10G069600, Manes.10G069700, Manes.10G070900, Manes.10G072000, Manes.10G072900, Manes.10G074000, Manes.10G074300, Manes.10G076000, Manes.10G081000, Manes.10G081200, Manes.10G082900, Manes.10G090800, Manes.10G093100, Manes.10G095300, Manes.10G110300, Manes.10G113400, Manes.10G114500,
Manes.10G115300, Manes.10G116800, Manes.10G119400, Manes.10G119500, Manes.10G120100, Manes.10G120400, Manes.10G123000, Manes.10G123300, Manes.10G128400, Manes.10G129200, Manes.10G131200, Manes.10G133000, Manes.10G138400, Manes.10G140100, Manes.10G141100, Manes.10G142900, Manes.10G150700, Manes.10G151600, Manes.10G153800, Manes.11G004500, Manes.11G008300, Manes.11G010600, Manes.11G010900, Manes.11G011400, Manes.11G015400,
Manes.11G016800, Manes.11G017500, Manes.11G020700, Manes.11G023100, Manes.11G027100, Manes.11G028600, Manes.11G031300, Manes.11G031900, Manes.11G037800, Manes.11G057400, Manes.11G057800, Manes.11G058000, Manes.11G063300, Manes.11G063900, Manes.11G066300, Manes.11G067600, Manes.11G072300, Manes.11G073100, Manes.11G073800, Manes.11G074700, Manes.11G078400, Manes.11G079000, Manes.11G081400, Manes.11G085100, Manes.11G090500,
Manes.11G096800, Manes.11G100400, Manes.11G100700, Manes.11G108500, Manes.11G109400, Manes.11G114600, Manes.11G116000, Manes.11G116900, Manes.11G118000, Manes.11G123100, Manes.11G124100, Manes.11G125800, Manes.11G126000, Manes.11G126700, Manes.11G127000, Manes.11G127500, Manes.11G129100, Manes.11G131000, Manes.11G138900, Manes.11G139600, Manes.11G139700, Manes.11G139900, Manes.11G140500, Manes.11G142500, Manes.11G143400,
Manes.11G145600, Manes.11G146100, Manes.11G147200, Manes.11G148000, Manes.11G148600, Manes.11G157200, Manes.11G165100, Manes.12G008600, Manes.12G009500, Manes.12G010900, Manes.12G011400, Manes.12G012000, Manes.12G014500, Manes.12G017300, Manes.12G018200, Manes.12G019700, Manes.12G022600, Manes.12G022700, Manes.12G022800, Manes.12G023700, Manes.12G024300, Manes.12G043000, Manes.12G043200, Manes.12G045900, Manes.12G050000,
Manes.12G050600, Manes.12G051400, Manes.12G059400, Manes.12G064200, Manes.12G066300, Manes.12G069800, Manes.12G072300, Manes.12G073200, Manes.12G085200, Manes.12G088400, Manes.12G091000, Manes.12G091100, Manes.12G092100, Manes.12G095000, Manes.12G097600, Manes.12G097900, Manes.12G106500, Manes.12G111200, Manes.12G113800, Manes.12G118400, Manes.12G118500, Manes.12G118700, Manes.12G120400, Manes.12G120500, Manes.12G120800,
Manes.12G124200, Manes.12G126600, Manes.12G127400, Manes.12G128200, Manes.12G131200, Manes.12G131400, Manes.12G134300, Manes.12G135000, Manes.12G135800, Manes.12G136800, Manes.12G137600, Manes.12G138900, Manes.12G139000, Manes.12G140800, Manes.12G143200, Manes.12G147700, Manes.12G148400, Manes.12G149900, Manes.12G152200, Manes.12G153300, Manes.12G155600, Manes.12G156100, Manes.12G158500, Manes.13G001900, Manes.13G005400,
Manes.13G007200, Manes.13G009800, Manes.13G010100, Manes.13G010300, Manes.13G013800, Manes.13G016400, Manes.13G020400, Manes.13G020900, Manes.13G023400, Manes.13G024300, Manes.13G024800, Manes.13G024900, Manes.13G027400, Manes.13G029000, Manes.13G029100, Manes.13G030700, Manes.13G032300, Manes.13G035400, Manes.13G035700, Manes.13G037500, Manes.13G038100, Manes.13G038500, Manes.13G040600, Manes.13G041200, Manes.13G041700,
Manes.13G043500, Manes.13G044400, Manes.13G044600, Manes.13G047500, Manes.13G053600, Manes.13G065800, Manes.13G066600, Manes.13G072600, Manes.13G078100, Manes.13G081300, Manes.13G081400, Manes.13G081600, Manes.13G083300, Manes.13G086300, Manes.13G089000, Manes.13G090900, Manes.13G094000, Manes.13G100500, Manes.13G102000, Manes.13G107600, Manes.13G108000, Manes.13G113400, Manes.13G114700, Manes.13G115700, Manes.13G116300,
Manes.13G118200, Manes.13G120800, Manes.13G128400, Manes.13G129200, Manes.13G129400, Manes.13G129500, Manes.13G130000, Manes.13G131300, Manes.13G135500, Manes.13G135600, Manes.13G136300, Manes.13G138100, Manes.13G139600, Manes.13G140600, Manes.13G141200, Manes.13G146700, Manes.13G150100, Manes.13G151100, Manes.14G002000, Manes.14G002800, Manes.14G002900, Manes.14G004600, Manes.14G006600, Manes.14G008300, Manes.14G008400,
Manes.14G009400, Manes.14G015900, Manes.14G016200, Manes.14G017100, Manes.14G019700, Manes.14G021000, Manes.14G031800, Manes.14G032400, Manes.14G035100, Manes.14G037200, Manes.14G038400, Manes.14G039600, Manes.14G039800, Manes.14G042300, Manes.14G043700, Manes.14G044700, Manes.14G044900, Manes.14G046300, Manes.14G050300, Manes.14G053200, Manes.14G054300, Manes.14G057300, Manes.14G057500, Manes.14G059200, Manes.14G059600,
Manes.14G060400, Manes.14G063100, Manes.14G065700, Manes.14G071200, Manes.14G084300, Manes.14G088300, Manes.14G089200, Manes.14G090200, Manes.14G091900, Manes.14G096800, Manes.14G100700, Manes.14G100800, Manes.14G101600, Manes.14G102700, Manes.14G103400, Manes.14G105200, Manes.14G105300, Manes.14G105900, Manes.14G106000, Manes.14G108200, Manes.14G110300, Manes.14G111000, Manes.14G112900, Manes.14G114100, Manes.14G114400,
Manes.14G116500, Manes.14G116700, Manes.14G116800, Manes.14G117900, Manes.14G118700, Manes.14G124400, Manes.14G127800, Manes.14G130100, Manes.14G132900, Manes.14G133200, Manes.14G133300, Manes.14G133700, Manes.14G139900, Manes.14G145100, Manes.14G145500, Manes.14G146000, Manes.14G146100, Manes.14G146900, Manes.14G154200, Manes.14G160100, Manes.14G160900, Manes.14G162200, Manes.14G164000, Manes.14G167800, Manes.14G170200,
Manes.14G173200, Manes.14G174200, Manes.15G001000, Manes.15G001100, Manes.15G003500, Manes.15G004300, Manes.15G006000, Manes.15G008700, Manes.15G009900, Manes.15G011100, Manes.15G013100, Manes.15G019800, Manes.15G021800, Manes.15G023100, Manes.15G028600, Manes.15G030700, Manes.15G032300, Manes.15G032700, Manes.15G033600, Manes.15G033800, Manes.15G034700, Manes.15G036300, Manes.15G039900, Manes.15G040300, Manes.15G040400,
Manes.15G041100, Manes.15G041800, Manes.15G042400, Manes.15G043900, Manes.15G044000, Manes.15G045400, Manes.15G045800, Manes.15G048400, Manes.15G049700, Manes.15G050100, Manes.15G050300, Manes.15G050500, Manes.15G054000, Manes.15G054700, Manes.15G058100, Manes.15G058700, Manes.15G059200, Manes.15G060100, Manes.15G061400, Manes.15G065800, Manes.15G066900, Manes.15G069000, Manes.15G070200, Manes.15G073300, Manes.15G073400,
Manes.15G075900, Manes.15G082500, Manes.15G085900, Manes.15G087800, Manes.15G090600, Manes.15G092000, Manes.15G093300, Manes.15G094200, Manes.15G095400, Manes.15G095600, Manes.15G095700, Manes.15G097900, Manes.15G099900, Manes.15G100600, Manes.15G104900, Manes.15G105600, Manes.15G106900, Manes.15G111500, Manes.15G112000, Manes.15G112700, Manes.15G112800, Manes.15G118000, Manes.15G120200, Manes.15G120300, Manes.15G124600,
Manes.15G130900, Manes.15G131500, Manes.15G133400, Manes.15G136500, Manes.15G138700, Manes.15G142700, Manes.15G156600, Manes.15G157300, Manes.15G157800, Manes.15G158900, Manes.15G159100, Manes.15G159400, Manes.15G160500, Manes.15G162700, Manes.15G164600, Manes.15G165800, Manes.15G166100, Manes.15G167000, Manes.15G168400, Manes.15G172200, Manes.15G172900, Manes.15G175000, Manes.15G176300, Manes.15G177600, Manes.15G181000,
Manes.15G181500, Manes.15G183300, Manes.15G185400, Manes.15G191300, Manes.16G001500, Manes.16G003500, Manes.16G004300, Manes.16G005300, Manes.16G006200, Manes.16G010900, Manes.16G012700, Manes.16G023000, Manes.16G026500, Manes.16G027300, Manes.16G027400, Manes.16G030100, Manes.16G030500, Manes.16G031000, Manes.16G032400, Manes.16G034400, Manes.16G035100, Manes.16G035600, Manes.16G039400, Manes.16G040000, Manes.16G042800,
Manes.16G043700, Manes.16G043800, Manes.16G044000, Manes.16G044600, Manes.16G044900, Manes.16G045800, Manes.16G046400, Manes.16G048000, Manes.16G048800, Manes.16G050900, Manes.16G053400, Manes.16G055300, Manes.16G057500, Manes.16G060100, Manes.16G062400, Manes.16G063000, Manes.16G064000, Manes.16G065000, Manes.16G065100, Manes.16G070000, Manes.16G070700, Manes.16G071200, Manes.16G074600, Manes.16G074800, Manes.16G075800,
Manes.16G080400, Manes.16G080700, Manes.16G081400, Manes.16G084200, Manes.16G084600, Manes.16G084700, Manes.16G085300, Manes.16G086100, Manes.16G090900, Manes.16G091700, Manes.16G093200, Manes.16G094100, Manes.16G094400, Manes.16G094800, Manes.16G096200, Manes.16G097200, Manes.16G097500, Manes.16G097600, Manes.16G097900, Manes.16G098600, Manes.16G100500, Manes.16G101500, Manes.16G102800, Manes.16G103200, Manes.16G105100,
Manes.16G109800, Manes.16G110100, Manes.16G110300, Manes.16G112700, Manes.16G112800, Manes.16G113200, Manes.16G113700, Manes.16G114400, Manes.16G117700, Manes.16G118200, Manes.16G118300, Manes.16G118700, Manes.16G118900, Manes.16G122100, Manes.16G123500, Manes.16G125800, Manes.16G126800, Manes.16G127500, Manes.16G133400, Manes.16G137000, Manes.17G005100, Manes.17G005700, Manes.17G009400, Manes.17G010700, Manes.17G012100,
Manes.17G014000, Manes.17G015100, Manes.17G016000, Manes.17G018800, Manes.17G019000, Manes.17G019100, Manes.17G021700, Manes.17G022500, Manes.17G026400, Manes.17G035000, Manes.17G035100, Manes.17G035400, Manes.17G035700, Manes.17G040900, Manes.17G043600, Manes.17G046400, Manes.17G048100, Manes.17G059100, Manes.17G059300, Manes.17G061000, Manes.17G062100, Manes.17G062200, Manes.17G062300, Manes.17G063100, Manes.17G069500,
Manes.17G073800, Manes.17G076600, Manes.17G076800, Manes.17G076900, Manes.17G081200, Manes.17G087400, Manes.17G087500, Manes.17G092800, Manes.17G096100, Manes.17G097500, Manes.17G100500, Manes.17G104200, Manes.17G104400, Manes.17G105600, Manes.17G106900, Manes.17G113300, Manes.17G116400, Manes.17G117600, Manes.17G118100, Manes.17G118900, Manes.17G119200, Manes.17G120900, Manes.18G002300, Manes.18G005100, Manes.18G007200,
Manes.18G008400, Manes.18G013200, Manes.18G013800, Manes.18G015200, Manes.18G018400, Manes.18G028200, Manes.18G028300, Manes.18G029600, Manes.18G031100, Manes.18G035400, Manes.18G037200, Manes.18G042500, Manes.18G045200, Manes.18G046100, Manes.18G046200, Manes.18G050900, Manes.18G051900, Manes.18G053100, Manes.18G054200, Manes.18G054500, Manes.18G058200, Manes.18G058500, Manes.18G060500, Manes.18G060600, Manes.18G062900,
Manes.18G063400, Manes.18G064900, Manes.18G065700, Manes.18G069100, Manes.18G072100, Manes.18G073800, Manes.18G075700, Manes.18G077700, Manes.18G080200, Manes.18G086000, Manes.18G088200, Manes.18G090700, Manes.18G093500, Manes.18G094200, Manes.18G095400, Manes.18G095600, Manes.18G098000, Manes.18G098600, Manes.18G100400, Manes.18G100500, Manes.18G103700, Manes.18G108100, Manes.18G110300, Manes.18G110600, Manes.18G111800,
Manes.18G112100, Manes.18G114000, Manes.18G115800, Manes.18G117300, Manes.18G118500, Manes.18G118900, Manes.18G119800, Manes.18G121700, Manes.18G124800, Manes.18G126800, Manes.18G136600, Manes.18G139100, Manes.18G139200, Manes.18G139300, Manes.18G143800, Manes.S001600, Manes.S003000, Manes.S016300, Manes.S017600, Manes.S020000, Manes.S024500, Manes.S024600, Manes.S026600, Manes.S030800, Manes.S043600,
Manes.S046000, Manes.S050300, Manes.S051900, Manes.S053200, Manes.S054000, Manes.S056000, Manes.S057300, Manes.S070600, Manes.S071700, Manes.S072000, Manes.S072200, Manes.S074400, Manes.S075200, Manes.S077400, Manes.S077500, Manes.S078700, Manes.S080300, Manes.S085800, Manes.S086400, Manes.S089300, Manes.S090200, Manes.S090600, Manes.S092400, Manes.S096700, Manes.S099300,
Manes.S101200, Manes.S108200, Manes.S111200, Manes.S111600

Regulon: Manes.03G044100 targets
